Pathway: Phenylalanine metabolism - Mycobacterium lacus
KEGG pathway mlj00360
Organism: Mycobacterium lacus (Prokaryotes > Bacteria > Actinomycetota > Mycobacterium)
Derived from the reference map by orthology, which does not show that the pathway is active here.
Only part of this genome's gene assignments is listed here.
Class: Metabolism > Amino acid metabolism

[Trans-cinnamate degradation, trans-cinnamate => acetyl-CoA (module M00545, complete in this genome)]
1. trans-Cinnamate => cis-3-(3-Carboxyethenyl)-3,5-cyclohexadiene-1,2-diol. trans-Cinnamate + Oxygen + NADH + H+ <=> cis-3-(3-Carboxyethenyl)-3,5-cyclohexadiene-1,2-diol + NAD+ (R06783, EC 1.14.12.19). Catalysed by 3-phenylpropionate/trans-cinnamate dioxygenase ferredoxin reductase component: MLAC_18120.
2. cis-3-(3-Carboxyethenyl)-3,5-cyclohexadiene-1,2-diol => trans-2,3-Dihydroxycinnamate. Reaction R06785.
3. From the substrate of step 1: trans-Cinnamate => trans-3-Hydroxycinnamate. Reaction R06781.
4. trans-3-Hydroxycinnamate => trans-2,3-Dihydroxycinnamate. trans-3-Hydroxycinnamate + Oxygen + NADH + H+ <=> trans-2,3-Dihydroxycinnamate + H2O + NAD+ (R06787, EC 1.14.13.127). Catalysed by 3-(3-hydroxy-phenyl)propionate hydroxylase: mhpA (MLAC_02360), MLAC_29690.
5. trans-2,3-Dihydroxycinnamate => 2-Hydroxy-6-ketononatrienedioate. trans-2,3-Dihydroxycinnamate + Oxygen <=> 2-Hydroxy-6-ketononatrienedioate (R06788, EC 1.13.11.16). Catalysed by 2,3-dihydroxyphenylpropionate 1,2-dioxygenase: mhpB (MLAC_02370).
6. 2-Hydroxy-6-ketononatrienedioate => 2-Hydroxy-2,4-pentadienoate. 2-Hydroxy-6-ketononatrienedioate + H2O <=> 2-Hydroxy-2,4-pentadienoate + Fumarate (R06789, EC 3.7.1.14). Catalysed by 2-hydroxy-6-oxonona-2,4-dienedioate hydrolase: MLAC_02350, MLAC_02980.
7. 2-Hydroxy-2,4-pentadienoate => 4-Hydroxy-2-oxopentanoate. 2-Hydroxy-2,4-pentadienoate + H2O <=> 4-Hydroxy-2-oxopentanoate (R02601, EC 4.2.1.80). Catalysed by 2-keto-4-pentenoate hydratase: MLAC_00020, MLAC_00030, hsaE (MLAC_47780).
8. 4-Hydroxy-2-oxopentanoate => Acetaldehyde. Acetaldehyde + Pyruvate <=> 4-Hydroxy-2-oxopentanoate (R00750, EC 4.1.3.39). Catalysed by 4-hydroxy 2-oxovalerate aldolase: MLAC_00060, mhpE (MLAC_00640), MLAC_47800.
9. Acetaldehyde <=> Acetyl-CoA. Acetaldehyde + CoA + NAD+ <=> Acetyl-CoA + NADH + H+ (R00228, EC 1.2.1.10). Catalysed by acetaldehyde dehydrogenase: MLAC_00040, mhpF (MLAC_47790).

[Further reactions]
  5-Carboxy-2-pentenoyl-CoA => (3S)-3-Hydroxyadipyl-CoA. 5-Carboxy-2-pentenoyl-CoA + H2O <=> (3S)-3-Hydroxyadipyl-CoA (R06942, EC 4.2.1.17). Catalysed by enoyl-CoA hydratase: echA8 (MLAC_06300), echA12 (MLAC_13380), echA14 (MLAC_25650), echA17 (MLAC_29810).
  (3S)-3-Hydroxyadipyl-CoA => 3-Oxoadipyl-CoA. (3S)-3-Hydroxyadipyl-CoA + NAD+ <=> 3-Oxoadipyl-CoA + NADH + H+ (R06941, EC 1.1.1.157). Catalysed by 3-hydroxybutyryl-CoA dehydrogenase: fadB3 (MLAC_16120), fadB2 (MLAC_36890).
  3-(2,3-Dihydroxyphenyl)propanoate => 2-Hydroxy-6-oxonona-2,4-diene-1,9-dioate. 3-(2,3-Dihydroxyphenyl)propanoate + Oxygen <=> 2-Hydroxy-6-oxonona-2,4-diene-1,9-dioate (R04376, EC 1.13.11.16). Catalysed by 2,3-dihydroxyphenylpropionate 1,2-dioxygenase: mhpB.
  2-Hydroxy-6-oxonona-2,4-diene-1,9-dioate => Succinate + 2-Hydroxy-2,4-pentadienoate. 2-Hydroxy-2,4-pentadienoate + Succinate <=> 2-Hydroxy-6-oxonona-2,4-diene-1,9-dioate + H2O (R02603, EC 3.7.1.14). Catalysed by 2-hydroxy-6-oxonona-2,4-dienedioate hydrolase: MLAC_02350, MLAC_02980.
  3-(3-Hydroxyphenyl)propanoic acid => 3-(2,3-Dihydroxyphenyl)propanoate. 3-(3-Hydroxyphenyl)propanoic acid + Oxygen + NADH + H+ <=> 3-(2,3-Dihydroxyphenyl)propanoate + H2O + NAD+ (R06786, EC 1.14.13.127). Catalysed by 3-(3-hydroxy-phenyl)propionate hydroxylase: mhpA, MLAC_29690.
  Phenylpropanoate => cis-3-(Carboxy-ethyl)-3,5-cyclo-hexadiene-1,2-diol. Phenylpropanoate + Oxygen + NADH + H+ <=> cis-3-(Carboxy-ethyl)-3,5-cyclo-hexadiene-1,2-diol + NAD+ (R06782, EC 1.14.12.19). Catalysed by 3-phenylpropionate/trans-cinnamate dioxygenase ferredoxin reductase component: MLAC_18120.
  Phenylpyruvate <=> L-Phenylalanine. L-Phenylalanine + 2-Oxoglutarate <=> Phenylpyruvate + L-Glutamate (R00694, EC 2.6.1.9). Catalysed by histidinol-phosphate aminotransferase: hisC (MLAC_14670), MLAC_22450, MLAC_34150, pat (MLAC_44600).
  2-Phenylacetamide => Phenylacetic acid. 2-Phenylacetamide + H2O <=> Phenylacetic acid + Ammonia (R02540, EC 3.5.1.4). Catalysed by amidase: MLAC_01930, amiB2 (MLAC_08920), amiA2 (MLAC_24300), amiC (MLAC_28170), MLAC_35820.
  L-Phenylalanine => 2-Phenylacetamide. L-Phenylalanine + Oxygen <=> 2-Phenylacetamide + CO2 (R00698, EC 1.11.1.21). Catalysed by catalase-peroxidase: katG2 (MLAC_19670).
  Phenethylamine <=> Phenylacetaldehyde. Phenethylamine + Oxygen + H2O <=> Phenylacetaldehyde + Ammonia + Hydrogen peroxide (R02613, EC 1.4.3.4). Catalysed by monoamine oxidase: aofH (MLAC_05610), MLAC_07180.

[Modules complete in this genome]
  Trans-cinnamate degradation, trans-cinnamate => acetyl-CoA (M00545)
